A KEGG organism pathway
Organism: Mycobacterium lepromatosis (Prokaryotes > Bacteria > Actinomycetota > Mycobacterium)
Projected from a reference pathway through KEGG orthologs, so not all of it need apply to this organism.

## Reaction sequence 1
1) D-Fructose 6-phosphate => D-Glucosamine 6-phosphate. L-Glutamine + D-Fructose 6-phosphate <=> L-Glutamate + D-Glucosamine 6-phosphate (R00768, EC 2.6.1.16). Catalysed by glutamine---fructose-6-phosphate transaminase (isomerizing): glmS (MLPF_0565).
2) D-Glucosamine 6-phosphate <=> alpha-D-Glucosamine 1-phosphate. alpha-D-Glucosamine 1-phosphate <=> D-Glucosamine 6-phosphate (R02060, EC 5.4.2.10). Catalysed by phosphoglucosamine mutase: glmM (MLPF_0560).
3) alpha-D-Glucosamine 1-phosphate => N-Acetyl-alpha-D-glucosamine 1-phosphate. Acetyl-CoA + alpha-D-Glucosamine 1-phosphate <=> CoA + N-Acetyl-alpha-D-glucosamine 1-phosphate (R05332, EC 2.3.1.157). Catalysed by bifunctional UDP-N-acetylglucosamine pyrophosphorylase / glucosamine-1-phosphate N-acetyltransferase: glmU (MLPF_0336).
4) N-Acetyl-alpha-D-glucosamine 1-phosphate => UDP-N-acetyl-alpha-D-glucosamine. UTP + N-Acetyl-alpha-D-glucosamine 1-phosphate <=> Diphosphate + UDP-N-acetyl-alpha-D-glucosamine (R00416, EC 2.7.7.23). Catalysed by bifunctional UDP-N-acetylglucosamine pyrophosphorylase / glucosamine-1-phosphate N-acetyltransferase: glmU.
5) UDP-N-acetyl-alpha-D-glucosamine => UDP-N-acetyl-3-(1-carboxyvinyl)-D-glucosamine. Phosphoenolpyruvate + UDP-N-acetyl-alpha-D-glucosamine <=> UDP-N-acetyl-3-(1-carboxyvinyl)-D-glucosamine + Orthophosphate (R00660, EC 2.5.1.7). Catalysed by UDP-N-acetylglucosamine 1-carboxyvinyltransferase: murA (MLPF_1571).
6) UDP-N-acetyl-3-(1-carboxyvinyl)-D-glucosamine => UDP-N-acetylmuramate. UDP-N-acetylmuramate + NAD+ <=> UDP-N-acetyl-3-(1-carboxyvinyl)-D-glucosamine + NADH + H+ (R03191, EC 1.3.1.98). Catalysed by UDP-N-acetylmuramate dehydrogenase: murB (MLPF_0414). Alternatively: UDP-N-acetylmuramate + NADP+ <=> UDP-N-acetyl-3-(1-carboxyvinyl)-D-glucosamine + NADPH + H+ (R03192, EC 1.3.1.98). Catalysed by UDP-N-acetylmuramate dehydrogenase: murB.

## Reaction sequence 2
1) D-Fructose 6-phosphate <=> D-Mannose 6-phosphate. D-Mannose 6-phosphate <=> D-Fructose 6-phosphate (R00772, EC 5.3.1.8). Catalysed by mannose-6-phosphate isomerase: manA (MLPF_1201).
2) D-Mannose 6-phosphate <=> D-Mannose 1-phosphate (R01818, EC 5.4.2.8). Catalysed by phosphomannomutase: manB (MLPF_1142), manB (MLPF_1199).
3) D-Mannose 1-phosphate <=> GDP-mannose. GTP + D-Mannose 1-phosphate <=> Diphosphate + GDP-mannose (R00885, EC 2.7.7.13). Catalysed by mannose-1-phosphate guanylyltransferase: rmlA2 (MLPF_1189).

## Reaction sequence 3
1) UDP-glucose <=> UDP-alpha-D-galactose (R00291, EC 5.1.3.2). Catalysed by UDP-glucose 4-epimerase: galE (MLPF_0281), galE (MLPF_0433).
2) UDP-alpha-D-galactose <=> UDP-alpha-D-galactofuranose (R00505, EC 5.4.99.9). Catalysed by UDP-galactopyranose mutase: glf (MLPF_0108).

## Reaction sequence 4 (genes listed for only part of it)
1) alpha-D-Glucose => alpha-D-Glucose 6-phosphate. Polyphosphate + alpha-D-Glucose <=> Polyphosphate + alpha-D-Glucose 6-phosphate (R02189, EC 2.7.1.63). Catalysed by polyphosphate glucokinase: ppgK (MLPF_2028).
2) alpha-D-Glucose 6-phosphate <=> D-Glucose 1-phosphate. Reaction R00959. No gene is listed for this step.
3) D-Glucose 1-phosphate <=> UDP-glucose. UTP + D-Glucose 1-phosphate <=> Diphosphate + UDP-glucose (R00289, EC 2.7.7.9). Catalysed by UTP--glucose-1-phosphate uridylyltransferase: galU (MLPF_0257).

## Further reactions
Chitobiose => N-Acetyl-D-glucosamine. Chitobiose + H2O <=> 2 N-Acetyl-D-glucosamine (R00022, EC 3.2.1.52). Catalysed by beta-N-acetylhexosaminidase: lpqI (MLPF_2833).
alpha-D-Glucose 6-phosphate <=> beta-D-Fructose 6-phosphate (R02740, EC 5.3.1.9). Catalysed by glucose-6-phosphate isomerase: pgi (MLPF_0223).
alpha-D-Glucose 6-phosphate <=> D-Fructose 6-phosphate (R13199, EC 5.3.1.9). Catalysed by glucose-6-phosphate isomerase: pgi.
D-Glucose 1-phosphate <=> ADP-glucose. ATP + D-Glucose 1-phosphate <=> Diphosphate + ADP-glucose (R00948, EC 2.7.7.27). Catalysed by glucose-1-phosphate adenylyltransferase: glgC (MLPF_1471).
UDP-L-arabinose <=> UDP-L-arabinofuranose (R09009, EC 5.4.99.9). Catalysed by UDP-galactopyranose mutase: glf.

Name of this pathway: Amino sugar and nucleotide sugar metabolism - Mycobacterium lepromatosis
KEGG pathway mlm00520
Class: Metabolism > Glycan biosynthesis and metabolism

## Modules complete in this genome
UDP-GlcNAc biosynthesis, prokaryotes, Fru-6P => UDP-GlcNAc (M00909)
UDP-MurNAc biosynthesis, Fru-6P => UDP-MurNAc (M00995)
UDP-Galf biosynthesis, UDP-Glc => UDP-Galf (M01004)
GDP-Man biosynthesis, Fru-6P => GDP-Man (M01000)
